Organism: Acinetobacter parvus DSM 16617 = CIP 108168. Proteins placed by automatic annotation (unreviewed entries).

Sub-pathway: IMP from hypoxanthine
Step 1 of 1: hypoxanthine phosphoribosyltransferase (EC 2.4.2.8). Genes: F988_02856 (N8RN90)
  IMP + diphosphate = hypoxanthine + 5-phospho-alpha-D-ribose 1-diphosphate [RHEA:17973]
  GMP + diphosphate = guanine + 5-phospho-alpha-D-ribose 1-diphosphate [RHEA:25424]

Pathway: IMP biosynthesis via salvage pathway (purine metabolism) in Acinetobacter parvus DSM 16617 = CIP 108168.
